# Amino acid metabolism > degradation > aromatic amino acid > tyrosine > maleylacetoacetate isomerase

Organism: Cenchrus purpureus
Source: MapMan bin assignment (PLAZA 5.0)

Genes assigned to this bin (10):
- GWHGAORA039975
- GWHGAORA042543
- GWHGAORA039974
- GWHGAORA005092
- GWHGAORA059471
- GWHGAORA039973
- GWHGAORA005094
- GWHGAORA024060
- GWHGAORA005095
- GWHGAORA011513

Identifier: 4.2.8.4.3
Parent bin: Amino acid metabolism > degradation > aromatic amino acid > tyrosine
